Organism: Limosilactobacillus albertensis. Proteins placed by automatic annotation (unreviewed entries).

Sub-pathway: CO(2) and NH(3) from urea (urease route)
Step 1 of 1: urease (EC 3.5.1.5). Genes: ureC (H5S40_01275, A0A7W3Y7P4), ureB (H5S40_01280, A0A7W3Y7V8), ureA (H5S40_01285, A0A7W3Y7X6)
  urea + 2 H2O + H(+) = hydrogencarbonate + 2 NH4(+) [RHEA:20557]

Pathway: urea degradation (nitrogen metabolism) in Limosilactobacillus albertensis.
